Phytohormone action > signalling peptides > NCRP (non-cysteine-rich-peptide) category > GLV/RGF/CLEL-peptide activity
Lonicera japonica, MapMan bin assignment (PLAZA 5.0)

Identifier: 11.10.1.8
Parent bin: Phytohormone action > signalling peptides > NCRP (non-cysteine-rich-peptide) category
Child terms with annotated genes: Phytohormone action > signalling peptides > NCRP (non-cysteine-rich-peptide) category > GLV/RGF/CLEL-peptide activity > RGF-precursor polypeptide (1); Phytohormone action > signalling peptides > NCRP (non-cysteine-rich-peptide) category > GLV/RGF/CLEL-peptide activity > RGF-peptide receptor (RGFR) (7)

Phytohormone action > signalling peptides > NCRP (non-cysteine-rich-peptide) category > GLV/RGF/CLEL-peptide activity > RGF-precursor polypeptide (1):
- Lj5P172T80

Phytohormone action > signalling peptides > NCRP (non-cysteine-rich-peptide) category > GLV/RGF/CLEL-peptide activity > RGF-peptide receptor (RGFR) (7):
- Lj5C127T7
- Lj1A82T76
- Lj7A366T77
- Lj1A895T71
- Lj7P386T31
- Lj9A445T77
- Lj8A181T56
